Alternate Carbon Metabolism in Streptomyces xiamenensis 318
Subsystem of EMBL GEMs Streptomyces xiamenensis 318, a genome-scale metabolic model of Streptomyces xiamenensis 318. It holds 85 reactions and 91 genes.
The model file names no subsystems; reactions are grouped by the subsystem or pathway that their identifiers have in BiGG, VMH, KEGG or MetaCyc, so a group may be only a fragment of its pathway.

1. 2hh24dd hydratase
   H2O + 2-Hydroxyhepta-2-4-dienedioate => 2,4-Dihydroxyhept-2-enedioate  (cytosol)

2. 2,4-dihydroxyhept-2-ene-1,7-dioic acid aldolase, EC 4.1.2.52
   2,4-Dihydroxyhept-2-enedioate => Pyruvate + Succinic semialdehyde  (cytosol)
   Genes: SXIM_RS12550 [WP_030732223_1]

3. 2-dehydro-3-deoxy-6-phosphogalactonate aldolase, EC 4.1.2.55
   2-Dehydro-3-deoxy-D-galactonate 6-phosphate <=> Glyceraldehyde 3-phosphate + Pyruvate  (cytosol)

4. Tagatose-bisphosphate aldolase, EC 4.1.2.40
   D-Tagatose 1,6-biphosphate <=> Dihydroxyacetone phosphate + Glyceraldehyde 3-phosphate  (cytosol)

5. Rhamnulose-1-phosphate aldolase, EC 4.1.2.19
   L-Rhamnulose 1-phosphate <=> Dihydroxyacetone phosphate + L-Lactaldehyde  (cytosol)

6. Lactaldehyde dehydrogenase, EC 1.2.1.22
   H2O + L-Lactaldehyde + NAD+ => 2 H+ + L-Lactate + NADH  (cytosol)
   Genes: SXIM_RS17370 [WP_030728658_1]

7. Methylisocitrate lyase, EC 4.1.3.30
   Methylisocitrate <=> Pyruvate + Succinate  (cytosol)
   Genes: prpB [WP_046725151_1]

8. 5-dehydro-D-gluconate reductase, EC 1.1.1.69
   5-Dehydro-D-gluconate + H+ + NADPH <=> D-Gluconate + NADP+  (cytosol)
   Genes: SXIM_RS11960 [WP_046723911_1]

9. Gluconokinase, EC 2.7.1.12
   ATP + D-Gluconate => 6-Phospho-D-gluconate + ADP + H+  (cytosol)
   Genes: SXIM_RS17245 [WP_030728730_1]

10. N-acetylmuramate 6-phosphate hydrolase, EC 4.2.1.126
   N-acetylmuramate 6-phosphate + H2O => N-Acetyl-D-glucosamine 6-phosphate + D-Lactate  (cytosol)
   Genes: murQ [WP_030729519_1]

11. N-acetylglucosamine-6-phosphate deacetylase, EC 3.5.1.25
   N-Acetyl-D-glucosamine 6-phosphate + H2O => Acetate + D-Glucosamine 6-phosphate  (cytosol)
   Genes: nagA [WP_046724432_1]

12. Alcohol dehydrogenase (glycerol), EC 1.1.1.72
   D-Glyceraldehyde + H+ + NADH <=> Glycerol + NAD+  (cytosol)
   Genes: SXIM_RS21440 [WP_030738888_1]

13. Glycerol kinase, EC 2.7.1.30
   ATP + Glycerol => ADP + Glycerol 3-phosphate + H+  (cytosol)
   Genes: glpK [WP_046722805_1]

14. Glycerol-3-phosphatase, EC 3.1.3.21
   Glycerol 3-phosphate + H2O => Glycerol + Phosphate  (cytosol)
   Genes: SXIM_RS06230 [WP_046723207_1]

15. Aldehyde dehydrogenase (phenylacetaldehyde, NAD), EC 1.2.1.5
   H2O + NAD+ + Phenylacetaldehyde <=> 2 H+ + NADH + Phenylacetic acid  (cytosol)
   Genes: WP_043176918.1 or SXIM_RS26965 [WP_046725319_1]

16. Aldehyde dehydrogenase (butanal, NAD)
   Butanal + H2O + NAD+ => Butyrate (n-C4:0) + 2 H+ + NADH  (cytosol)
   Genes: SXIM_RS17370 [WP_030728658_1]

17. Allantoate amidohydrolase, EC 3.5.3.9
   Allantoate + 2 H+ + 2 H2O => CO2 + 2 Ammonium + (-)-Ureidoglycolate  (cytosol)
   Genes: WP_046723577.1 or WP_078635422.1

18. Arginine deiminase, EC 3.5.3.6
   L-Arginine + H2O => L-Citrulline + Ammonium  (cytosol)
   Genes: SXIM_RS22840 [WP_030730386_1] or ddaH [WP_046725275_1]

19. 6-phospho-beta-glucosidase
   H2O + 6pgg c => D-Glucose 6-phosphate + D-Glucose  (cytosol)
   Genes: SXIM_RS07325 [WP_046723335_1]

20. Phosphoglucomutase, EC 5.4.2.5
   D-Glucose 1-phosphate <=> D-Glucose 6-phosphate  (cytosol)
   Genes: SXIM_RS03580 [WP_030728083_1] or WP_078635696.1

21. Alpha,alpha-trehalose-phosphate synthase (UDP-forming), EC 2.4.1.15
   D-Glucose 6-phosphate + UDPglucose => H+ + Alpha,alpha'-Trehalose 6-phosphate + UDP  (cytosol)
   Genes: SXIM_RS15705 [WP_046724440_1]

22. Trehalose-6-phosphate hydrolase, EC 3.2.1.93
   H2O + Alpha,alpha'-Trehalose 6-phosphate => D-Glucose 6-phosphate + D-Glucose  (cytosol)
   Genes: SXIM_RS21065 [WP_030733709_1]

23. Xylose isomerase, EC 5.3.1.5
   D-Glucose <=> D-Fructose  (cytosol)
   Genes: xylA [WP_030726693_1]

24. Hexokinase (D-fructose:ATP), EC 2.7.1.4
   ATP + D-Fructose => ADP + D-Fructose 6-phosphate + H+  (cytosol)
   Genes: SXIM_RS24790 [WP_030731455_1] or SXIM_RS25650 [WP_030731951_1]

25. Mannose-6-phosphate isomerase, EC 5.3.1.8
   D-Mannose 6-phosphate <=> D-Fructose 6-phosphate  (cytosol)
   Genes: manA [WP_046723560_1]

26. Trehalose-phosphatase, EC 3.1.3.12
   H2O + Alpha,alpha'-Trehalose 6-phosphate => Phosphate + Trehalose  (cytosol)
   Genes: otsB [WP_046724438_1] or (SXIM_RS07040 [WP_046723293_1] and otsB [WP_046724438_1])

27. Maltose trehalose isomerase, EC 5.4.99.16
   Trehalose <=> Maltose  (cytosol)
   Genes: treS [WP_030733708_1] or WP_046725824.1

28. 3,5-cyclic-nucleotide phosphodiesterase
   H2O + Cyclic diguanosine monophosphate => H+ + 5-Phosphoguanylyl(3->5)guanosine  (cytosol)
   Genes: SXIM_RS22315 [WP_030730065_1] or SXIM_RS22395 [WP_030730111_1] or SXIM_RS03935 [WP_030733790_1] or SXIM_RS25030 [WP_046725179_1] or SXIM_RS19665 [WP_053116257_1] or SXIM_RS19525 [WP_078846984_1]

29. Deoxyribokinase, EC 2.7.1.15
   ATP + Deoxyribose => 2-Deoxy-D-ribose 5-phosphate + ADP + H+  (cytosol)
   Genes: SXIM_RS24730 [WP_046725155_1]

30. Deoxyribose-phosphate aldolase, EC 4.1.2.4
   2-Deoxy-D-ribose 5-phosphate => Acetaldehyde + Glyceraldehyde 3-phosphate  (cytosol)
   Genes: deoC [WP_030728655_1]

31. Aldehyde dehydrogenase (acetaldehyde, NAD), EC 1.2.1.5
   Acetaldehyde + H2O + NAD+ => Acetate + 2 H+ + NADH  (cytosol)
   Genes: SXIM_RS02555 [WP_030727540_1] or SXIM_RS17370 [WP_030728658_1] or SXIM_RS04175 [WP_030733884_1]

32. D(-)-tartrate dehydratase, EC 4.2.1.81
   D-tartrate => H2O + Oxaloacetate  (cytosol)
   Genes: SXIM_RS18115 [WP_030737537_1]

33. 2-methylcitrate synthase, EC 2.3.3.5
   H2O + Oxaloacetate + Propanoyl-CoA => 2-Methylcitrate + CoA + H+  (cytosol)

34. 2-methylcitrate dehydratase, EC 4.2.1.79
   2-Methylcitrate => Cis-2-Methylaconitate + H2O  (cytosol)
   Genes: SXIM_RS24660 [WP_046725152_1]

35. 2-methylisocitrate dehydratase, EC 4.2.1.99
   Cis-2-Methylaconitate + H2O <=> Methylisocitrate  (cytosol)

36. Formyl-CoA Transferase, EC 2.8.3.16
   Formyl-CoA + Oxalate <=> Formate + Oxalyl-CoA  (cytosol)
   Genes: SXIM_RS13675 [WP_046724162_1]

37. Fructose-1-phosphate kinase, EC 2.7.1.56
   ATP + D-Fructose 1-phosphate => ADP + D-Fructose 1,6-bisphosphate + H+  (cytosol)
   Genes: pfkB [WP_030736138_1]

38. Galactonate dehydratase, EC 4.2.1.6
   D-Galactonate => 2-Dehydro-3-deoxy-D-galactonate + H2O  (cytosol)
   Genes: dgoD [WP_030737826_1]

39. 2-dehydro-3-deoxygalactonokinase, EC 2.7.1.58
   2-Dehydro-3-deoxy-D-galactonate + ATP => 2-Dehydro-3-deoxy-D-galactonate 6-phosphate + ADP + H+  (cytosol)

40. A-galactosidase (melibiose), EC 3.2.1.22
   H2O + Melibiose => D-Galactose + D-Glucose  (cytosol)
   Genes: SXIM_RS00590 [WP_046722625_1] or SXIM_RS23775 [WP_052385188_1]

41. Galactokinase, EC 2.7.1.6
   ATP + D-Galactose <=> ADP + Alpha-D-Galactose 1-phosphate + H+  (cytosol)
   Genes: WP_078847078.1

42. Glucarate dehydratase, EC 4.2.1.40
   D-Glucarate => 5-Dehydro-4-deoxy-D-glucarate + H2O  (cytosol)
   Genes: WP_046722828.1 or SXIM_RS08160 [WP_046723457_1]

43. 5-dehydro-4-deoxyglucarate aldolase, EC 4.1.2.20
   5-Dehydro-4-deoxy-D-glucarate => 2-Hydroxy-3-oxopropanoate + Pyruvate  (cytosol)
   Genes: SXIM_RS12550 [WP_030732223_1]

44. Hydroxypyruvate isomerase, EC 5.3.1.22
   Hydroxypyruvate <=> 2-Hydroxy-3-oxopropanoate  (cytosol)

45. Galactitol-1-phosphate dehydrogenase, EC 1.1.1.251, 1.1.1.
   Galactitol 1-phosphate + NAD+ <=> H+ + NADH + D-Tagatose 6-phosphate  (cytosol)
   Genes: SXIM_RS23915 [WP_030730960_1]

46. Phosphofructokinase, EC 2.7.1.56
   ATP + D-Tagatose 6-phosphate => ADP + H+ + D-Tagatose 1,6-biphosphate  (cytosol)
   Genes: pfkB [WP_030736138_1]

47. Glucuronate isomerase (D-glucuronate), EC 5.3.1.12
   D-Glucuronate <=> D-Fructuronate  (cytosol)

48. Mannonate oxidoreductase, EC 1.1.1.57
   D-Mannonate + NAD+ <=> D-Fructuronate + H+ + NADH  (cytosol)
   Genes: SXIM_RS26415 [WP_030737752_1]

49. Hydroxypyruvate reductase (NADH), EC 1.1.1.81
   H+ + Hydroxypyruvate + NADH => (R)-Glycerate + NAD+  (cytosol)
   Genes: WP_046725933.1

50. L-idonate 5-dehydrogenase, EC 1.1.1.366
   5-Dehydro-D-gluconate + H+ + NADH <=> L-Idonate + NAD+  (cytosol)
   Genes: WP_078847085.1

51. L-indonate 5-dehydrogenase (NADP), EC 1.1.1.264
   5-Dehydro-D-gluconate + H+ + NADPH => L-Idonate + NADP+  (cytosol)
   Genes: WP_078847085.1

52. Ketoinositol reductase
   Myo-Inositol + NADP+ <=> H+ + NADPH + 2-Inosose  (cytosol)
   Genes: SXIM_RS04345 [WP_030733951_1] or WP_078847088.1

53. B-galactosidase, EC 3.2.1.23
   H2O + Lactose => D-Galactose + D-Glucose  (cytosol)
   Genes: SXIM_RS00685 [WP_046722632_1] or SXIM_RS19380 [WP_046724763_1] or SXIM_RS21250 [WP_046724898_1] or SXIM_RS22035 [WP_046724946_1] or SXIM_RS26635 [WP_046725296_1]

54. Maltodextrin glucosidase (maltoheptaose), EC 3.2.1.20
   H2O + Maltoheptaose => D-Glucose + Maltohexaose  (cytosol)
   Genes: SXIM_RS00590 [WP_046722625_1]

55. Maltodextrin glucosidase (maltohexaose), EC 3.2.1.20
   H2O + Maltohexaose => D-Glucose + Maltopentaose  (cytosol)
   Genes: SXIM_RS00590 [WP_046722625_1]

56. Maltodextrin glucosidase (maltopentaose), EC 3.2.1.74
   H2O + Maltopentaose => D-Glucose + Maltotetraose  (cytosol)
   Genes: SXIM_RS00590 [WP_046722625_1]

57. Maltodextrin glucosidase (maltotetraose)
   H2O + Maltotetraose => D-Glucose + Maltotriose  (cytosol)
   Genes: SXIM_RS00590 [WP_046722625_1]

58. Maltodextrin glucosidase (maltotriose), EC 3.2.1.20
   H2O + Maltotriose => D-Glucose + Maltose  (cytosol)
   Genes: SXIM_RS00590 [WP_046722625_1]

59. Methylmalonyl-CoA mutase, EC 5.4.99.2
   Succinyl-CoA => (R)-Methylmalonyl-CoA  (cytosol)
   Genes: SXIM_RS17130 [WP_030728795_1] and icmB [WP_030728992_1]

60. Methylmalonyl-CoA epimerase, EC 5.1.99.1
   (R)-Methylmalonyl-CoA <=> (S)-Methylmalonyl-CoA  (cytosol)
   Genes: mce [WP_046724850_1]

61. D-mannonate hydrolyase, EC 4.2.1.8
   D-Mannonate => 2-Dehydro-3-deoxy-D-gluconate + H2O  (cytosol)

62. 2-dehydro-3-deoxygluconokinase, EC 2.7.1.45
   2-Dehydro-3-deoxy-D-gluconate + ATP => 2-Dehydro-3-deoxy-D-gluconate 6-phosphate + ADP + H+  (cytosol)
   Genes: SXIM_RS26550 [WP_046725287_1]

63. Ring 1,2-phenylacetyl-CoA epoxidase (NADPH)
   H+ + NADPH + O2 + Phenylacetyl-CoA => H2O + NADP+ + Ring 1,2-epoxyphenylacetyl-CoA  (cytosol)
   Genes: paaB [WP_030732874_1] and paaA [WP_046724188_1] and paaC [WP_046724190_1] and SXIM_RS13865 [WP_046724191_1] and WP_078846917.1

64. Ring 1,2-epoxyphenylacetyl-CoA isomerase (oxepin-CoA forming)
   Ring 1,2-epoxyphenylacetyl-CoA <=> 2-oxepin-2(3H)-ylideneacetyl-CoA  (cytosol)
   Genes: SXIM_RS18480 [WP_046725760_1]

65. Oxepin-CoA hydrolase/ 3-oxo-5,6-dehydrosuberyl-CoA semialdehyde dehydrogenase (NADP+)
   2-oxepin-2(3H)-ylideneacetyl-CoA + 2 H2O + NADP+ => 3-oxo-5,6-dehydrosuberyl-CoA + 2 H+ + NADPH  (cytosol)

66. 3-oxo-5,6-dehydrosuberyl-CoA thiolase, EC 2.3.1.223
   3-oxo-5,6-dehydrosuberyl-CoA + CoA => 2,3-dehydroadipyl-CoA + Acetyl-CoA  (cytosol)
   Genes: SXIM_RS09200 [WP_030735729_1] and SXIM_RS18480 [WP_046725760_1]

67. 2,3-dehydroadipyl-CoA hydratase, EC 4.2.1.17
   2,3-dehydroadipyl-CoA + H2O <=> (3S)-3-Hydroxyadipyl-CoA  (cytosol)
   Genes: SXIM_RS24825 [WP_030731473_1] or SXIM_RS22990 [WP_046725022_1]

68. 3-hydroxyadipyl-CoA dehydrogenase (NAD+), EC 1.1.1.35
   (3S)-3-Hydroxyadipyl-CoA + NAD+ <=> H+ + NADH + 3-Oxoadipyl-CoA  (cytosol)

69. Phosphoglycolate phosphatase, EC 3.1.3.18
   2-Phosphoglycolate + H2O => Glycolate + Phosphate  (cytosol)
   Genes: SXIM_RS03580 [WP_030728083_1] or SXIM_RS15290 [WP_030729762_1]

70. Glycolate oxidase
   Glycolate + Ubiquinone-8 => Glyoxylate + Ubiquinol-8  (cytosol)
   Genes: SXIM_RS16960 [WP_046724596_1]

71. Glycolate oxidase
   Glycolate + Menaquinone 8 => Glyoxylate + Menaquinol 8  (cytosol)
   Genes: SXIM_RS16960 [WP_046724596_1]

72. Glycolate oxidase
   2-Demethylmenaquinone 8 + Glycolate => 2-Demethylmenaquinol 8 + Glyoxylate  (cytosol)
   Genes: SXIM_RS16960 [WP_046724596_1]

73. Phosphomannomutase, EC 5.4.2.8
   D-Mannose 1-phosphate <=> D-Mannose 6-phosphate  (cytosol)
   Genes: SXIM_RS01480 [WP_030726951_1] or SXIM_RS08940 [WP_030735571_1] or glmM [WP_046723702_1] or SXIM_RS17440 [WP_046724641_1]

74. Mannose 6-phosphate phosphatase
   H2O + D-Mannose 6-phosphate => D-Mannose + Phosphate  (cytosol)
   Genes: SXIM_RS03835 [WP_030728223_1]

75. Hexokinase (D-mannose:ATP), EC 2.7.1.7
   ATP + D-Mannose => ADP + H+ + D-Mannose 6-phosphate  (cytosol)
   Genes: SXIM_RS25650 [WP_030731951_1]

76. Ribokinase, EC 2.7.1.15
   ATP + D-Ribose => ADP + H+ + Alpha-D-Ribose 5-phosphate  (cytosol)
   Genes: SXIM_RS24730 [WP_046725155_1] or SXIM_RS07320 [WP_078635111_1]

77. L-rhamnose isomerase, EC 5.3.1.14
   L-Rhamnose <=> L-Rhamnulose  (cytosol)
   Genes: rhaI [WP_030738586_1]

78. Rhamnulokinase, EC 2.7.1.5
   ATP + L-Rhamnulose => ADP + H+ + L-Rhamnulose 1-phosphate  (cytosol)
   Genes: SXIM_RS00510 [WP_078846795_1]

79. UDPglucose 4-epimerase, EC 5.1.3.2
   UDPglucose <=> UDPgalactose  (cytosol)
   Genes: galE [WP_030735908_1] or SXIM_RS18740 [WP_030737221_1] or SXIM_RS04200 [WP_046722977_1]

80. 3-methyl-2-oxopentanoate dehydrogenase (ferredoxin)
   (S)-3-Methyl-2-oxopentanoate + CoA + Ferredoxin (oxidized form 4:2) <=> CO2 + H+ + 2-Methylbutanoyl-CoA + Ferredoxin (reduced form 4:2)  (cytosol)

81. Xylose isomerase, EC 5.3.1.5
   D-Xylose <=> D-Xylulose  (cytosol)
   Genes: xylA [WP_030726693_1]

82. Xylulokinase, EC 2.7.1.17
   ATP + D-Xylulose => ADP + H+ + D-Xylulose 5-phosphate  (cytosol)
   Genes: SXIM_RS06920 [WP_030726043_1] or xylB [WP_030726696_1] or WP_078847121.1

83. Acetate-CoA ligase (ADP-forming), EC 6.2.1.13
   ATP + CoA + Propionate (n-C3:0) => ADP + Phosphate + Propanoyl-CoA  (cytosol)
   Genes: SXIM_RS01505 [WP_046722716_1]

84. Phosphate acetyltransferase, EC 2.3.1.8
   Phosphate + Propanoyl-CoA => CoA + Propanoyl phosphate  (cytosol)

85. Propionate kinase, EC 2.7.2.15
   ADP + Propanoyl phosphate <=> ATP + Propionate (n-C3:0)  (cytosol)
   Genes: otsB [WP_046724438_1] or SXIM_RS20960 [WP_046724873_1]